UMP biosynthesis via salvage pathway in Hydromonas duriensis

Class: Pyrimidine metabolism. Proteins placed by automatic annotation (unreviewed entries).

Sub-pathway: UMP from uridine
Step 1 of 1: uridine/cytidine kinase (EC 2.7.1.48). Genes: udk (DFR44_11077, A0A4R6Y7U4)
  uridine + ATP = UMP + ADP + H(+) [RHEA:16825]
  cytidine + ATP = CMP + ADP + H(+) [RHEA:24674]
